Organism: Flavobacterium aciduliphilum. Proteins placed by automatic annotation (unreviewed entries).

Sub-pathway: (S)-tetrahydrodipicolinate from L-aspartate
Step 1 of 4: aspartate kinase (EC 2.7.2.4). Genes: CLV55_10449 (A0A328YGL4)
  L-aspartate + ATP = 4-phospho-L-aspartate + ADP [RHEA:23776]
Step 1 of 4: aspartate kinase (EC 2.7.2.4); homoserine dehydrogenase (EC 1.1.1.3). Genes: CLV55_103232 (A0A328YIG1)
  L-aspartate + ATP = 4-phospho-L-aspartate + ADP [RHEA:23776]
  L-homoserine + NADP(+) = L-aspartate 4-semialdehyde + NADPH + H(+) [RHEA:15761]
  L-homoserine + NAD(+) = L-aspartate 4-semialdehyde + NADH + H(+) [RHEA:15757]
Step 2 of 4: aspartate-semialdehyde dehydrogenase (EC 1.2.1.11). Genes: asd (CLV55_106103, A0A328YIC5)
  L-aspartate 4-semialdehyde + phosphate + NADP(+) = 4-phospho-L-aspartate + NADPH + H(+) [RHEA:24284]
Step 3 of 4: 4-hydroxy-tetrahydrodipicolinate synthase (EC 4.3.3.7). Genes: dapA (CLV55_101145, A0A328YNL6)
  L-aspartate 4-semialdehyde + pyruvate = (2S,4S)-4-hydroxy-2,3,4,5-tetrahydrodipicolinate + H2O + H(+) [RHEA:34171]
Step 4 of 4: 4-hydroxy-tetrahydrodipicolinate reductase (EC 1.17.1.8). Genes: dapB (CLV55_101261, A0A328YND2)
  (S)-2,3,4,5-tetrahydrodipicolinate + NADP(+) + H2O = (2S,4S)-4-hydroxy-2,3,4,5-tetrahydrodipicolinate + NADPH + H(+) [RHEA:35331]
  (S)-2,3,4,5-tetrahydrodipicolinate + NAD(+) + H2O = (2S,4S)-4-hydroxy-2,3,4,5-tetrahydrodipicolinate + NADH + H(+) [RHEA:35323]

Sub-pathway: DL-2,6-diaminopimelate from LL-2,6-diaminopimelate
Step 1 of 1: diaminopimelate epimerase (EC 5.1.1.7). Genes: dapF (CLV55_101472, A0A328YYY8)
  (2S,6S)-2,6-diaminopimelate = meso-2,6-diaminopimelate [RHEA:15393]

Sub-pathway: L-lysine from DL-2,6-diaminopimelate
Step 1 of 1: diaminopimelate decarboxylase (EC 4.1.1.20). Genes: lysA (CLV55_101303, A0A328YR44)
  meso-2,6-diaminopimelate + H(+) = L-lysine + CO2 [RHEA:15101]

Pathway: L-lysine biosynthesis via DAP pathway (amino-acid biosynthesis) in Flavobacterium aciduliphilum.
